One carbon pool by folate - Lichenostomus cassidix (helmeted honeyeater)
KEGG pathway lcai00670
Organism: Lichenostomus cassidix (helmeted honeyeater)
Projected from a reference pathway through KEGG orthologs, so not all of it need apply to this organism.
Only part of this genome's gene assignments is listed here.
Class: Metabolism > Metabolism of cofactors and vitamins

[Betaine metabolism, animals, betaine => glycine (module M00974, complete in this genome)]
(1) Betaine => N,N-Dimethylglycine. Betaine + L-Homocysteine <=> N,N-Dimethylglycine + L-Methionine (R02821, EC 2.1.1.5). Catalysed by betaine-homocysteine S-methyltransferase: LOC146424912 (146424912).
(2) N,N-Dimethylglycine => Sarcosine. Reaction R01565.
(3) Sarcosine => Glycine. Sarcosine + Tetrahydrofolate + Electron-transferring flavoprotein <=> Glycine + 5,10-Methylenetetrahydrofolate + Reduced electron-transferring flavoprotein (R00611, EC 1.5.8.3). Catalysed by sarcosine dehydrogenase: SARDH (146429834).

[Methionine degradation (module M00035, partly present)]
(1) L-Methionine => S-Adenosyl-L-methionine. Orthophosphate + Diphosphate + S-Adenosyl-L-methionine <=> ATP + L-Methionine + H2O (R00177, EC 2.5.1.6). Catalysed by S-adenosylmethionine synthetase: LOC146424630 (146424630), MAT2A (146428129), MAT2B (146431135), MAT1A (146435495).
(2) S-Adenosyl-L-methionine => S-Adenosyl-L-homocysteine. Reaction R04858.
(3) S-Adenosyl-L-homocysteine => L-Homocysteine. Reaction R00192.
(4) L-Serine + L-Homocysteine => L-Cystathionine. L-Serine + L-Homocysteine <=> L-Cystathionine + H2O (R01290, EC 4.2.1.22). Catalysed by cystathionine beta-synthase: LOC146444109 (146444109), LOC146444110 (146444110).

[Further reactions]
* Tetrahydrofolate <=> 5,10-Methylenetetrahydrofolate. [Protein]-S8-aminomethyldihydrolipoyllysine + Tetrahydrofolate <=> Dihydrolipoylprotein + 5,10-Methylenetetrahydrofolate + Ammonia (R04125, EC 2.1.2.10). Catalysed by glycine cleavage system T protein (aminomethyltransferase): AMT (146431852).
* 5,10-Methylenetetrahydrofolate => 5-Methyltetrahydrofolate. 5-Methyltetrahydrofolate + NADP+ <=> 5,10-Methylenetetrahydrofolate + NADPH + H+ (R01224, EC 1.5.1.53). Catalysed by methylenetetrahydrofolate reductase (NADPH): MTHFR (146428334).
* 5,10-Methenyltetrahydrofolate => Folinic acid. Folinic acid <=> 5,10-Methenyltetrahydrofolate + H2O (R02300, EC 2.1.2.10). Catalysed by glycine cleavage system T protein (aminomethyltransferase): AMT.
* 5,10-Methenyltetrahydrofolate => Tetrahydrofolate. 5'-Phosphoribosylglycinamide + 5,10-Methenyltetrahydrofolate + H2O <=> 5'-Phosphoribosyl-N-formylglycinamide + Tetrahydrofolate (R04326, EC 2.1.2.2). Catalysed by phosphoribosylamine--glycine ligase / phosphoribosylglycinamide formyltransferase / phosphoribosylformylglycinamidine cyclo-ligase: GART (146444019), LOC146444024 (146444024).
* 10-Formyltetrahydrofolate <=> Tetrahydrofolate. 10-Formyltetrahydrofolate + 5'-Phosphoribosylglycinamide <=> Tetrahydrofolate + 5'-Phosphoribosyl-N-formylglycinamide (R04325, EC 2.1.2.2). Catalysed by phosphoribosylamine--glycine ligase / phosphoribosylglycinamide formyltransferase / phosphoribosylformylglycinamidine cyclo-ligase: GART, LOC146444024.

[Other genes on the map]
* DLD (146443207): dihydrolipoyl dehydrogenase [K00382; EC 1.8.1.4]

[Modules complete in this genome]
* Betaine metabolism, animals, betaine => glycine (M00974)
